Organism: Proteus mirabilis ATCC 29906
Category: Metabolite Pathway / Metabolic
Propagated by homology from SMP0000994

Description:
The biosynthesis of Valine and L-leucine from pyruvic acid starts with pyruvic acid interacting with a hydrogen ion through a acetolactate synthase / acetohydroxybutanoate synthase resulting in a release of a carbon dioxide, a (S)-2-acetolactate. The latter compound then interacts with a hydrogen ion through a NADPH-driven acetohydroxy acid isomeroreductase resulting in the release of a NADP, a (R) 2,3-dihydroxy-3-methylvalerate. The latter compound is then dehydrated by a dihydroxy acid dehydratase resulting in the release of a water molecule an 3-methyl-2-oxovaleric acid. The 3-methyl-2-oxovaleric acid can produce an L-valine by interacting with a L-glutamic acid through a Valine Transaminase resulting in the release of a Oxoglutaric acid and a L-valine. The 3-methyl-2-oxovaleric acid then interacts with an acetyl-CoA and a water molecule through a 2-isopropylmalate synthase resulting in the release of a hydrogen ion, a Coenzyme A and a 2-Isopropylmalic acid. The isopropylimalic acid is then hydrated by interacting with a isopropylmalate isomerase resulting in a 3-isopropylmalate. This compound then interacts with an NAD driven 3-isopropylmalate dehydrogenase resulting in a NADH, a hydrogen ion and a 2-isopropyl-3-oxosuccinate. The latter compound then interacts with hydrogen ion spontaneously resulting in a carbon dioxide and a ketoleucine. The ketoleucine then interacts with a L-glutamic acid through a branched-chain amino-acid aminotransferase resulting in the oxoglutaric acid and L-leucine.

Compounds and other labels in the diagram:
(R) 2,3-Dihydroxy-3-methylvalerate; (S)-2-Acetolactate; 2-Isopropyl-3-oxosuccinate; 2-Isopropylmalic acid; 3-Hydroxy-3-methyl-2-oxobutanoic acid; 3-Isopropylmalate; 3-Methyl-2-oxovaleric acid; Acetyl-CoA; Carbon dioxide; Coenzyme A; Hydrogen Ion; Isopropylmaleate; Ketoleucine; L-Glutamic acid; L-Leucine; L-Valine; NAD; NADH; NADP; NADPH; Oxoglutaric acid; Pyruvic acid; Water

Reactions among these elements:
1. 2-Isopropyl-3-oxosuccinate + Hydrogen Ion => Carbon dioxide + Ketoleucine
2. NAD + Coenzyme A + Pyruvic acid => Acetyl-CoA + Carbon dioxide + NADH

Pathway: Secondary Metabolites: Valine and L-Leucine Biosynthesis from Pyruvate (SMP0456606)